Pyridoxal 5'-phosphate biosynthesis

Organism: Chlamydomonas reinhardtii
Source: Plant Reactome R-CRE-1119594; GO: pyridoxal 5'-phosphate biosynthetic process (GO:0042823)

Inferred computationally, by protein orthology, from the curated rice pathway; names of forms and residue numbers follow that pathway's proteins.

Part of: Cofactor biosyntheses

Steps (the source gives no order):

Step 1. 1-deoxy-D-xylulose-5-phosphate synthase
Reaction: D-glyceraldehyde-3-phosphate + PYR => 1-deoxy-D-xylulose 5-phosphate + CO2
Location: cytosol
Catalyst: CHLRE_07g356350v5, 1-deoxy-D-xylulose-5-phosphate synthase activity (EC 2.2.1.7)
Where:
  D-glyceraldehyde-3-phosphate = glyceraldehyde 3-phosphate
  PYR = pyruvate
Leads on, in another pathway, to: 2-C-methyl-D-erythritol-4-phosphate+NADP+->1-deoxy-D-xylulose 5-phosphate+NADPH (in Methylerythritol phosphate pathway)

Step 2. pyridoxal 5'-phosphate synthase
Reaction: PDXP + O2 => H2O2 + PXLP
Location: cytosol
Catalyst: pyridoxal 5'-phosphate synthase, pyridoxamine phosphate oxidase activity (EC 1.4.3.5)
Where:
  PDXP = pyridoxine 5'-phosphate
  PXLP = pyridoxal 5'-phosphate(2-)
  pyridoxal 5'-phosphate synthase = any of CHLRE_12g520200v5, CHLRE_08g378200v5

Genes (3): CHLRE_07g356350v5, CHLRE_08g378200v5, CHLRE_12g520200v5